Organism: Solanum lycopersicum
Source: MapMan bin assignment (PLAZA 5.0)

Genes assigned to this bin (4):
- LOC101245117 (ras-related protein RABF1)
- LOC101247094 (ras-related protein RABF2a)
- LOC101261973 (ras-related protein RHN1)
- LOC101265393 (ras-related protein RHN1)

MapMan bin: Vesicle trafficking > post-Golgi trafficking > vesicle tethering > RAB-GTPase activities > F-class RAB GTPase
Identifier: 22.3.4.1.6
Parent bin: Vesicle trafficking > post-Golgi trafficking > vesicle tethering > RAB-GTPase activities
